# Brsk2
Organism: Rattus norvegicus (translated from human by orthology)
Identifier: A0A8I6GM96

Regulation collected from pathway and interaction resources:
- Stk11 (Serine/threonine-protein kinase STK11) activates Brsk2 [BEL-Large-Corpus, PhosphoSite, RLIMS-P, SIGNOR, Sparser, Wang, dbPTM, iPTMnet, phosphoELM; PMID 14976552, 23629625, 16870137, 18339622]
- Prkaca acts on Brsk2 [PhosphoSite, iPTMnet; PMID 16870137]
- Wee1 (Wee1-like protein kinase) activates Brsk2 [HPRD, Wang; PMID 15150265]
- Signalling regulators without a cited paper, each acts on Brsk2: Brsk2 [iPTMnet]
- Epas1 regulates transcription of Brsk2 [PAZAR; PMID 20061373]